Pyridoxine 5'-phosphate biosynthesis in Saccharopolyspora hirsuta

Class: Cofactor biosynthesis. Proteins placed by automatic annotation (unreviewed entries).

Sub-pathway: pyridoxine 5'-phosphate from D-erythrose 4-phosphate
Step 3 of 5: phosphoserine transaminase (EC 2.6.1.52). Genes: serC (F1721_03060, A0A5M7C4A3)
  O-phospho-L-serine + 2-oxoglutarate = 3-phosphooxypyruvate + L-glutamate [RHEA:14329]
  4-(phosphooxy)-L-threonine + 2-oxoglutarate = (R)-3-hydroxy-2-oxo-4-phosphooxybutanoate + L-glutamate [RHEA:16573]
